Fatty acid beta-oxidation in Sinorhizobium saheli

Class: Lipid metabolism. Proteins placed by automatic annotation (unreviewed entries).

Member: 3-hydroxyacyl-CoA dehydrogenase (EC 1.1.1.35). Genes: ATB98_01730 (A0A178XK68), ATB98_19925 (A0A178YCN7), ATB98_20775 (A0A178YMV6)
  a (3S)-3-hydroxyacyl-CoA + NAD(+) = a 3-oxoacyl-CoA + NADH + H(+) [RHEA:22432]
